Organism: Botrytis tulipae. Proteins placed by automatic annotation (unreviewed entries).

Sub-pathway: L-leucine from 3-methyl-2-oxobutanoate
Step 2 of 4: 3-isopropylmalate dehydratase (EC 4.2.1.33). Genes: BTUL_0063g00450 (A0A4Z1ETQ0)
  (2R,3S)-3-isopropylmalate = (2S)-2-isopropylmalate [RHEA:32287]
Step 3 of 4: 3-isopropylmalate dehydrogenase (EC 1.1.1.85). Genes: BTUL_0020g00820 (A0A4Z1EY27)
  (2R,3S)-3-isopropylmalate + NAD(+) = 4-methyl-2-oxopentanoate + CO2 + NADH [RHEA:32271]

Pathway: L-leucine biosynthesis (amino-acid biosynthesis) in Botrytis tulipae.
